Phospholipid biosynthesis in Nocardioides JS614

Genome GCF_000015265.1 (Actinomycetota); 5 of 8 orthologous groups present.

- PlsC, 1-acyl-sn-glycerol-3-phosphate acyltransferase (COG0204; EC 2.3.1.51): NOCA_RS01450 (WP_011753516.1, 339 aa), NOCA_RS03875 (WP_011753979.1, 375 aa), NOCA_RS08970 (WP_238383439.1, 236 aa), NOCA_RS11570 (WP_011755458.1, 308 aa), NOCA_RS14155 (WP_011755947.1, 254 aa), NOCA_RS17210 (WP_011756540.1, 247 aa), NOCA_RS18155 (WP_011756730.1, 267 aa), NOCA_RS25210 (WP_011758115.1, 258 aa), NOCA_RS26455 (WP_011754787.1, 203 aa)
- CdsA, CDP-diglyceride synthetase (COG0575; EC 2.7.7.41): NOCA_RS17875 (WP_011756675.1, 308 aa)
- Cls, Phosphatidylserine/phosphatidylglycerophosphate/cardiolipin synthase (COG1502; EC 2.7.8.8): NOCA_RS00905 (WP_011751589.1, 234 aa), NOCA_RS06730 (WP_011754513.1, 230 aa), NOCA_RS08745 (WP_140403976.1, 397 aa), NOCA_RS08765 (WP_041546408.1, 465 aa), NOCA_RS15850 (WP_011756278.1, 419 aa), NOCA_RS20470 (WP_041546737.1, 442 aa), NOCA_RS20495 (WP_011757191.1, 436 aa), NOCA_RS21370 (WP_041546782.1, 410 aa)
- PgsA, Phosphatidylglycerophosphate synthase (COG0558; EC 2.7.8.5): NOCA_RS09900 (WP_158305654.1, 696 aa), NOCA_RS11925 (WP_011755522.1, 215 aa), NOCA_RS13210 (WP_011755767.1, 202 aa), NOCA_RS13530 (WP_011755826.1, 206 aa), NOCA_RS15250 (WP_011756161.1, 200 aa)
- PgpB, Membrane-associated phospholipid phosphatase (COG0671; EC 3.1.3.27): NOCA_RS02265 (WP_041546056.1, 524 aa), NOCA_RS11885 (WP_011755514.1, 204 aa)
Not found in this genome: PlsB (COG2937), Psd (COG0688), PgpA (COG1267)
